MapMan bin: Amino acid metabolism > biosynthesis > glutamate family > glutamate-derived amino acids > proline > main pathway
Species: Populus trichocarpa
Database: MapMan bin assignment (PLAZA 5.0)
Identifier: 4.1.1.1.4.1
Parent bin: Amino acid metabolism > biosynthesis > glutamate family > glutamate-derived amino acids > proline
Child terms with annotated genes: Amino acid metabolism > biosynthesis > glutamate family > glutamate-derived amino acids > proline > main pathway > pyrroline-5-carboxylate synthetase (2); Amino acid metabolism > biosynthesis > glutamate family > glutamate-derived amino acids > proline > main pathway > pyrroline-5-carboxylate reductase (1)

Amino acid metabolism > biosynthesis > glutamate family > glutamate-derived amino acids > proline > main pathway > pyrroline-5-carboxylate synthetase (2):
LOC18101402, LOC7490371

Amino acid metabolism > biosynthesis > glutamate family > glutamate-derived amino acids > proline > main pathway > pyrroline-5-carboxylate reductase (1):
LOC7473575
